A KEGG organism pathway
Organism: Asparagus officinalis (garden asparagus) (Eukaryotes > Plants > Monocots > Asparagus family)
Projected from a reference pathway through KEGG orthologs, so not all of it need apply to this organism.
Only part of this genome's gene assignments is listed here.

[Reactions]
2-Aminoethylphosphonate => CMP-2-aminoethylphosphonate. CTP + 2-Aminoethylphosphonate <=> Diphosphate + CMP-2-aminoethylphosphonate (R04247, EC 2.7.7.14). Catalysed by ethanolamine-phosphate cytidylyltransferase: 109820060, 109831541, 109841416.
CMP-2-aminoethylphosphonate => Diacylglyceryl-2-aminoethylphosphonate. CMP-2-aminoethylphosphonate + 1,2-Diacyl-sn-glycerol <=> CMP + Diacylglyceryl-2-aminoethylphosphonate (R04920, EC 2.7.8.1). Catalysed by ethanolaminephosphotransferase: 109831674, 109837807.
N-Trimethyl-2-aminoethylphosphonate => CMP-N-trimethyl-2-aminoethylphosphonate. CTP + N-Trimethyl-2-aminoethylphosphonate <=> Diphosphate + CMP-N-trimethyl-2-aminoethylphosphonate (R02590, EC 2.7.7.15). Catalysed by choline-phosphate cytidylyltransferase: 109819974, 109825173, 109825392, 109830946, 109838363, 109845051.

The pathway described above: Phosphonate and phosphinate metabolism - Asparagus officinalis (garden asparagus)
KEGG pathway aof00440
Class: Metabolism > Metabolism of other amino acids
